ADP-L-glycero-beta-D-manno-heptose biosynthesis in Polynucleobacter asymbioticus QLW-P1DMWA-1

Class: Nucleotide-sugar biosynthesis. Proteins placed by automatic annotation (unreviewed entries).

Sub-pathway: ADP-L-glycero-beta-D-manno-heptose from D-glycero-beta-D-manno-heptose 7-phosphate
Step 4 of 4: ADP-glyceromanno-heptose 6-epimerase (EC 5.1.3.20). Genes: hldD (Pnuc_0505, A4SW61)
  ADP-D-glycero-beta-D-manno-heptose = ADP-L-glycero-beta-D-manno-heptose [RHEA:17577]
